Organism: Altererythrobacter epoxidivorans CGMCC 1.7731, genome GCF_001281485.1 (Alphaproteobacteria); 5 of 8 orthologous groups of one pathway present.

- PdxB, 4-phosphoerythronate dehydrogenase (COG1052; EC 1.1.1.290): AMC99_RS06170 (WP_061924213.1, 338 aa)
  4-phospho-D-erythronate + NAD(+) = (R)-3-hydroxy-2-oxo-4-phosphooxybutanoate + NADH + H(+)
- dxs, Deoxyxylulose-5-phosphate synthase (COG1154; EC 2.2.1.7): AMC99_RS11895 (WP_061926817.1, 640 aa)
  D-glyceraldehyde 3-phosphate + pyruvate + H(+) = 1-deoxy-D-xylulose 5-phosphate + CO2
- pdxA, 4-hydroxy-L-threonine phosphate dehydrogenase PdxA (COG1995; EC 1.1.1.262): AMC99_RS04185 (WP_061923183.1, 342 aa)
  4-(phosphooxy)-L-threonine + NAD(+) = 3-amino-2-oxopropyl phosphate + CO2 + NADH
- pdxJ, Pyridoxine 5'-phosphate synthase PdxJ (COG0854; EC 2.6.99.2): AMC99_RS02735 (WP_061922469.1, 251 aa)
  3-amino-2-oxopropyl phosphate + 1-deoxy-D-xylulose 5-phosphate = pyridoxine 5'-phosphate + phosphate + 2 H2O + H(+)
- pdxH, Pyridoxine/pyridoxamine 5'-phosphate oxidase (COG0259; EC 1.4.3.5): AMC99_RS00710 (WP_198143550.1, 197 aa), AMC99_RS12795 (WP_061927104.1, 214 aa)
  (1) pyridoxamine 5'-phosphate + O2 + H2O = pyridoxal 5'-phosphate + H2O2 + NH4(+). (2) pyridoxine 5'-phosphate + O2 = pyridoxal 5'-phosphate + H2O2
Not found in this genome: pdxK (COG2240), SNZ1 (COG0214), SNZ2 (COG0311)

Pathway or system: Pyridoxal phosphate biosynthesis.
